(R)-pantothenate biosynthesis in Plesiomonas shigelloides 302-73

Class: Cofactor biosynthesis. Proteins placed by automatic annotation (unreviewed entries).

Sub-pathway: (R)-pantoate from 3-methyl-2-oxobutanoate
Step 1 of 2: 3-methyl-2-oxobutanoate hydroxymethyltransferase (EC 2.1.2.11). Genes: panB (PLESHI_04722, R8ATF3)
  (6R)-5,10-methylene-5,6,7,8-tetrahydrofolate + 3-methyl-2-oxobutanoate + H2O = 2-dehydropantoate + (6S)-5,6,7,8-tetrahydrofolate [RHEA:11824]
Step 2 of 2: 2-dehydropantoate 2-reductase (EC 1.1.1.169). Genes: PLESHI_13503 (R8ANN8)
  (R)-pantoate + NADP(+) = 2-dehydropantoate + NADPH + H(+) [RHEA:16233]

Sub-pathway: beta-alanine from L-aspartate
Step 1 of 1: aspartate 1-decarboxylase (EC 4.1.1.11). Genes: panD (PLESHI_04732, R8ATF4)
  L-aspartate + H(+) = beta-alanine + CO2 [RHEA:19497]

Sub-pathway: (R)-pantothenate from (R)-pantoate and beta-alanine
Step 1 of 1: pantoate--beta-alanine ligase (AMP-forming) (EC 6.3.2.1). Genes: panC (PLESHI_04727, R8ATE1)
  (R)-pantoate + beta-alanine + ATP = (R)-pantothenate + AMP + diphosphate + H(+) [RHEA:10912]
